Organism: Danio rerio

Inferred computationally, by protein orthology, from the curated human pathway; names of forms and residue numbers follow that pathway's proteins.

Steps:

1. Formation of GINS complex
Reaction: GINS2 + GINS3 + GINS1 + GINS4 => GINS complex
Location: nucleoplasm
Where:
  GINS complex = complex of GINS2, GINS3, GINS1, GINS4
Evidence (PubMed): 17417653

Members (4): gins1, gins2, gins3, gins4

Name of the pathway: Unwinding of DNA
Reactome R-DRE-176974

Parent pathway: DNA strand elongation

Evidence (PubMed): 15707891, 10834843